(1,4)-β-D-xylan degradation

Organism: Zea mays Il14H
Source: MaizeGDB_E2P2_Il14H E2P2 pathway table (computationally predicted pathway/genome database)

Steps:
1. a (1→4)-β-D-xylan + n H2O => n (1->4)-β-D-xylan oligosaccharide (EC 3.2.1.8; 3.2.1.8-RXN)
   enzyme: endo-1,4-beta-xylanase, encoded by Zm00028ab008000, Zm00028ab010580, Zm00028ab027850, Zm00028ab127770, Zm00028ab127870, Zm00028ab223660, Zm00028ab248880, Zm00028ab314240, Zm00028ab411110, Zm00028ab411130, Zm00028ab432160
2. a (1->4)-β-D-xylan oligosaccharide + n H2O => n β-D-xylopyranose (EC 3.2.1.37; 3.2.1.37-RXN)
   enzyme: xylan 1,4-beta-xylosidase, encoded by Zm00028ab076610, Zm00028ab080930, Zm00028ab088560, Zm00028ab091890, Zm00028ab102260, Zm00028ab109280, Zm00028ab128250, Zm00028ab169960, Zm00028ab204670, Zm00028ab204680, Zm00028ab223460, Zm00028ab262610, Zm00028ab322670, Zm00028ab335940, Zm00028ab348560, Zm00028ab398440, Zm00028ab430640, Zm00028ab444200

Genes (29): Zm00028ab008000, Zm00028ab010580, Zm00028ab027850, Zm00028ab127770, Zm00028ab127870, Zm00028ab223660, Zm00028ab248880, Zm00028ab314240, Zm00028ab411110, Zm00028ab411130, Zm00028ab432160, Zm00028ab076610, Zm00028ab080930, Zm00028ab088560, Zm00028ab091890, Zm00028ab102260, Zm00028ab109280, Zm00028ab128250, Zm00028ab169960, Zm00028ab204670, Zm00028ab204680, Zm00028ab223460, Zm00028ab262610, Zm00028ab322670, Zm00028ab335940, Zm00028ab348560, Zm00028ab398440, Zm00028ab430640, Zm00028ab444200

Identifier: PWY-6717
Pathway class: Glycan Degradation; Xylan Degradation
Evidence in the reference record: computational

Summary (from the reference record of this pathway):
Xylan is found in the cell walls of plants and some green and red algae, and is the major constituent of hemicellulose. By far the more common type of xylan is a (1→4)-β-D-xylan, a linear polymer of β-D-xylopyranose residues linked by (1→4) glycosidic bonds. This polysaccharide backbone is often decorated by additional sugars, forming complex polymers such as arabinoxylan and glucuronoxylan. Arabinoxylans have been identified in wheat, rye, barley, oat, rice, sorghum, as well as in some other plants: pangola grass, bamboo shoots and rye grass. Glucuronoxylans and glucuronoarabinoxylans are located mainly in the secondary wall and function as an adhesive by forming covalent and non-covalent bonds with lignin, cellulose and other polymers essential to the integrity of the cell wall. Angiosperm (hardwood) glucuronoxylans also have a high rate of substitution (70–80%) by acetyl groups, at position 2 and/or 3 of the β-D-xylopyranosyl The degradation of cell wall is immensely important in industrial production as a supplement in animal feed, food and beverages, textiles, bleaching and production of biofuels. The main enzymes involved in xylan degradation are the xylanases. These enzymes are produced mainly by microorganisms that break down plant cell walls, but are also present in marine algae, protozoans, crustaceans, insects, snails and seeds of land plants [PMID 9118232]. The principle source of xylanases for the industry are filamentous fungi, since they secrete these enzymes into the medium and their xylanase levels are very high [PMID 15944805]. In recent years there has been a focus on xylanases from extremophiles that can withstand high temperatures and extreme pH found during industrial processes [PMID 21120468]. Due to the complex structure of xylan polymers, degradation requires a number of different types of enzymes working in tandem. These include endoxylanases (EC 3.2.1.8, endo-1,4-β-xylanase; EC 3.2.1.136, glucuronoarabinoxylan endo-1,4-β-xylanase), β-xylosidases (EC 3.2.1.156, oligosaccharide reducing-end xylanase; EC 3.2.1.37, xylan 1,4-β-xylosidase), ferulate esterases (EC 3.1.1.73), acetylxylan esterases (EC 3.1.1.72), α-glucuronidases (EC 3.2.1.139), arabinases (EC 3.2.1.99 and arabinofuranosidases (EC 3.2.1.55).
